A KEGG organism pathway
Organism: Staphylococcus nepalensis (Prokaryotes > Bacteria > Bacilli > Staphylococcus)
Derived from the reference map by orthology, which does not show that the pathway is active here.

[Reaction sequence 1]
Step 1: Nitrate <=> Nitrite. Nitrite + Acceptor + H2O <=> Nitrate + Reduced acceptor (R00798, EC 1.7.99.-). Catalysed by nitrate reductase / nitrite oxidoreductase, alpha subunit: BJD96_02810; nitrate reductase / nitrite oxidoreductase, beta subunit: BJD96_02815; nitrate reductase gamma subunit: BJD96_02825.
Step 2: Nitrite => Ammonia. Ammonia + 3 NAD+ + 2 H2O <=> Nitrite + 3 NADH + 3 H+ (R00787, EC 1.7.1.4). Catalysed by nitrite reductase [NAD(P)H] small subunit: BJD96_02800; nitrite reductase [NAD(P)H] large subunit: BJD96_02795. Alternatively: Ammonia + 3 NADP+ + 2 H2O <=> Nitrite + 3 NADPH + 3 H+ (R00789, EC 1.7.1.4). Catalysed by nitrite reductase [NAD(P)H] small subunit: BJD96_02800; nitrite reductase [NAD(P)H] large subunit: BJD96_02795.

[Further reactions]
- Nitrate => Nitrite. Nitrate + Hydroquinone <=> Nitrite + Quinone + H2O (R09497, EC 1.7.5.1). Catalysed by nitrate reductase / nitrite oxidoreductase, alpha subunit: BJD96_02810; nitrate reductase / nitrite oxidoreductase, beta subunit: BJD96_02815; nitrate reductase gamma subunit: BJD96_02825.
- Carbamoyl phosphate => Carbamate. ATP + Carbamate <=> ADP + Carbamoyl phosphate (R01395, EC 2.7.2.2). Catalysed by carbamate kinase: BJD96_12895.
- Ammonia => L-Glutamine. ATP + L-Glutamate + Ammonia <=> ADP + Orthophosphate + L-Glutamine (R00253, EC 6.3.1.2). Catalysed by glutamine synthetase: BJD96_08090.
- L-Glutamate <=> Ammonia. L-Glutamate + NAD+ + H2O <=> 2-Oxoglutarate + Ammonia + NADH + H+ (R00243, EC 1.4.1.2). Catalysed by glutamate dehydrogenase: BJD96_10070, BJD96_12140.
- L-Glutamate <=> Ammonia. L-Glutamate + NADP+ + H2O <=> 2-Oxoglutarate + Ammonia + NADPH + H+ (R00248, EC 1.4.1.13). Catalysed by glutamate synthase (NADPH) large chain: BJD96_12780; glutamate synthase (NADPH) small chain: BJD96_12775.
- L-Glutamine => L-Glutamate. 2 L-Glutamate + NADP+ <=> L-Glutamine + 2-Oxoglutarate + NADPH + H+ (R00114, EC 1.4.1.13). Catalysed by glutamate synthase (NADPH) large chain: BJD96_12780; glutamate synthase (NADPH) small chain: BJD96_12775.
- 2-Nitropropane => Nitrite. Ethylnitronate + Oxygen + Reduced FMN <=> Acetaldehyde + Nitrite + FMN + H2O (R00025, EC 1.13.12.16). Catalysed by nitronate monooxygenase: BJD96_10255.

Name of this pathway: Nitrogen metabolism - Staphylococcus nepalensis
KEGG pathway snl00910
Class: Metabolism > Energy metabolism
